Organism: Microbacterium aurantiacum. Proteins placed by automatic annotation (unreviewed entries).

Sub-pathway: AMP from ADP
Step 1 of 1: adenylate kinase (EC 2.7.4.3). Genes: adk (XI38_00345, A0A0M9VM69)
  AMP + ATP = 2 ADP [RHEA:12973]

Sub-pathway: AMP from adenine
Step 1 of 1: adenine phosphoribosyltransferase (EC 2.4.2.7). Genes: apt (XI38_02020, A0A0M8MQC8)
  AMP + diphosphate = 5-phospho-alpha-D-ribose 1-diphosphate + adenine [RHEA:16609]

Pathway: AMP biosynthesis via salvage pathway (purine metabolism) in Microbacterium aurantiacum.
